Glycosaminoglycan degradation - Anopheles coustani
KEGG pathway acos00531
Organism: Anopheles coustani (Eukaryotes > Animals > Insects > Diptera)
Projected from a reference pathway through KEGG orthologs, so not all of it need apply to this organism.
Only part of this genome's gene assignments is listed here.
Class: Metabolism > Glycan biosynthesis and metabolism

Heparan sulfate degradation (module M00078, partly present):
Step 1: Heparan sulfate <=> (GlcA)2 (GlcN)1 (GlcNAc)1 (LIdoA)1 (S)4. Reaction R07811.
Step 2: (GlcA)2 (GlcN)1 (GlcNAc)1 (LIdoA)1 (S)4 => (GlcA)2 (GlcN)1 (GlcNAc)1 (LIdoA)1 (S)3. G13034 + H2O <=> G13035 + Sulfate (R07812, EC 3.1.6.13). Catalysed by iduronate 2-sulfatase: Ids (131266820).
Step 3: (GlcA)2 (GlcN)1 (GlcNAc)1 (LIdoA)1 (S)3 => (GlcA)2 (GlcN)1 (GlcNAc)1 (S)3. G13035 + H2O <=> G13036 + L-Iduronic acid (R07813, EC 3.2.1.76). Catalysed by L-iduronidase: 131271780.
Step 4: (GlcA)2 (GlcN)1 (GlcNAc)1 (S)3 => (GlcA)2 (GlcN)1 (GlcNAc)1 (S)2. G13036 + H2O <=> G13037 + Sulfate (R07814, EC 3.10.1.1). Catalysed by N-sulfoglucosamine sulfohydrolase: Sgsh (131272525).
Step 5: (GlcA)2 (GlcN)1 (GlcNAc)1 (S)2 => (GlcA)2 (GlcNAc)2 (S)2. Reaction R07815.
Step 6: (GlcA)2 (GlcNAc)2 (S)2 => (GlcA)2 (GlcNAc)1 (S)2. G13038 + H2O <=> G13039 + N-Acetyl-D-glucosamine (R07816, EC 3.2.1.50). Catalysed by alpha-N-acetylglucosaminidase: Naglu (131270471).
Step 7: (GlcA)2 (GlcNAc)1 (S)2 => (GlcA)2 (GlcNAc)1 (S)1. Reaction R07817.
Step 8: (GlcA)2 (GlcNAc)1 (S)1 => (GlcA)1 (GlcNAc)1 (S)1. G13040 + H2O <=> G09660 + D-Glucuronate (R07818, EC 3.2.1.31). Catalysed by beta-glucuronidase: 131260832.
Step 9: (GlcA)1 (GlcNAc)1 (S)1 => (GlcA)1 (GlcNAc)1. G09660 + H2O <=> G02632 + Sulfate (R07819, EC 3.1.6.14). Catalysed by N-acetylglucosamine-6-sulfatase: 131262533.

Keratan sulfate degradation (module M00079, partly present):
Step 1: Keratan sulfate => (Gal)2 (GlcNAc)2 (S)3. Reaction R07805.
Step 2: (Gal)2 (GlcNAc)2 (S)3 => (Gal)2 (GlcNAc)2 (S)2. Reaction R07806.
Step 3: (Gal)2 (GlcNAc)2 (S)2 => (Gal)1 (GlcNAc)2 (S)2. G01977 + H2O <=> G13073 + D-Galactose (R07807, EC 3.2.1.23). Catalysed by beta-galactosidase: 131259268, 131259279.
Step 4: (Gal)1 (GlcNAc)2 (S)2 => (Gal)1 (GlcNAc)2 (S)1. G13073 + H2O <=> G13074 + Sulfate (R07808, EC 3.1.6.14). Catalysed by N-acetylglucosamine-6-sulfatase: 131262533.
Step 5: (Gal)1 (GlcNAc)2 (S)1 => (Gal)1 (GlcNAc)1 (S)1. G13074 + H2O <=> G01391 + N-Acetyl-D-glucosamine (R07809, EC 3.2.1.52). Catalysed by hexosaminidase: Hexo1 (131266448).
Alternative to steps 4-5: (Gal)1 (GlcNAc)2 (S)2 => (Gal)1 (GlcNAc)1 (S)1. G13073 + H2O <=> G01391 + N-Acetyl-D-glucosamine 6-sulfate (R07810, EC 3.2.1.52). Catalysed by hexosaminidase: Hexo1.

Dermatan sulfate degradation (module M00076, partly present):
Step 1: Dermatan sulfate => (GalNAc)2 (GlcA)1 (LIdoA)1 (S)3. Reaction R07820.
Step 2: (GalNAc)2 (GlcA)1 (LIdoA)1 (S)3 => (GalNAc)2 (GlcA)1 (LIdoA)1 (S)2. G13041 + H2O <=> G13042 + Sulfate (R07821, EC 3.1.6.13). Catalysed by iduronate 2-sulfatase: Ids.
Step 3: (GalNAc)2 (GlcA)1 (LIdoA)1 (S)2 => (GalNAc)2 (GlcA)1 (S)2. G13042 + H2O <=> G12336 + L-Iduronic acid (R07822, EC 3.2.1.76). Catalysed by L-iduronidase: 131271780.
Step 4: (GalNAc)2 (GlcA)1 (S)2 => (GalNAc)2 (GlcA)1 (S)1. Reaction R07823.
Step 5: (GalNAc)2 (GlcA)1 (S)1 => DWA-2. G13043 + H2O <=> DWA-2 + N-Acetylgalactosamine (R07824, EC 3.2.1.35). Catalysed by hyaluronoglucosaminidase: 131265821.

Further reactions:
(GalNAc)2 (GlcA)1 (S)2 => DWA-2. G12336 + H2O <=> DWA-2 + N-Acetylgalactosamine 4-sulfate (R07825, EC 3.2.1.35). Catalysed by hyaluronoglucosaminidase: 131265821.
Hyaluronic acid => (GlcA)2 (GlcNAc)2. Hyaluronic acid + H2O <=> Hyaluronic acid + G00526 (R10905, EC 3.2.1.35). Catalysed by hyaluronoglucosaminidase: 131265821.
(GlcA)2 (GlcNAc)2 => (GlcA)1 (GlcNAc)2. G00526 + H2O <=> G00711 + D-Glucuronate (R10830, EC 3.2.1.31). Catalysed by beta-glucuronidase: 131260832.
